S-adenosyl-L-methionine biosynthesis in Rathayibacter caricis DSM 15933

Class: Amino-acid biosynthesis. Proteins placed by automatic annotation (unreviewed entries).

Sub-pathway: S-adenosyl-L-methionine from L-methionine
Step 1 of 1: methionine adenosyltransferase (EC 2.5.1.6). Genes: metK (C1I63_14825, A0A2T4UWS3)
  L-methionine + ATP + H2O = S-adenosyl-L-methionine + phosphate + diphosphate [RHEA:21080]
